Organism: Sagittula marina. Proteins placed by automatic annotation (unreviewed entries).

Member: 4-hydroxybenzoate polyprenyltransferase (EC 2.5.1.39). Genes: ubiA (GGQ68_001079, A0A7W6DRK5)
  all-trans-octaprenyl diphosphate + 4-hydroxybenzoate = 4-hydroxy-3-(all-trans-octaprenyl)benzoate + diphosphate [RHEA:27782]
Member: 2-methoxy-6-polyprenyl-1,4-benzoquinol methylase (EC 2.1.1.201); demethylmenaquinone methyltransferase (EC 2.1.1.163). Genes: ubiE (GGQ68_000010, A0A7W6DR76)
  a 2-methoxy-6-(all-trans-polyprenyl)benzene-1,4-diol + S-adenosyl-L-methionine = a 5-methoxy-2-methyl-3-(all-trans-polyprenyl)benzene-1,4-diol + S-adenosyl-L-homocysteine + H(+) [RHEA:28286]
  a 2-demethylmenaquinol + S-adenosyl-L-methionine = a menaquinol + S-adenosyl-L-homocysteine + H(+) [RHEA:42640]
Member: 3-demethylubiquinol 3-O-methyltransferase (EC 2.1.1.64); 2-polyprenyl-6-hydroxyphenol methylase (EC 2.1.1.222). Genes: ubiG (GGQ68_000095, A0A7W6DJL5)
  a 3-demethylubiquinol + S-adenosyl-L-methionine = a ubiquinol + S-adenosyl-L-homocysteine + H(+) [RHEA:44380]
  a 3-(all-trans-polyprenyl)benzene-1,2-diol + S-adenosyl-L-methionine = a 2-methoxy-6-(all-trans-polyprenyl)phenol + S-adenosyl-L-homocysteine + H(+) [RHEA:31411]
Other members. Genes: GGQ68_001962 (A0A7W6DN54), GGQ68_000011 (A0A7W6DN70), GGQ68_000627 (A0A7W6GQG7)

Pathway: ubiquinone biosynthesis (cofactor biosynthesis) in Sagittula marina.
